Fatty Acid Oxidation (Laurate) (PW684185)

Organism: Eikenella corrodens ATCC 23834
Category: Metabolic
Propagated by homology from PW001020

Summary
Fatty acid oxidation is also known as beta-oxidation. Fatty acids are an important energy source because they are anhydrous and can be reduced. Fatty acids are good sources of energy as they yield more energy than carbohydrates. The fatty acid oxidation pathway degrades fatty acids into acetyl-CoA under anaerobic and aerobic conditions. Enzymes of this pathway can process short and long chain fatty acids. The first step in the pathway is the conversion of acyl-CoA to enoyl-CoA. The pathway continues in a cycle, each turn removing two carbon atoms from the input acyl-CoA to produce acetyl-CoA. Each turn also produces NADH.

Reactions among these elements
1. Lauroyl-CoA + Hydrogen Ion + an oxidized electron-transfer flavoprotein  => (2E)-Dodecenoyl-CoA + Reduced electron-transfer flavoprotein

Proteins
Long-chain-fatty-acid--CoA ligase; 3-oxoacyl-[acyl-carrier-protein] synthase 2; Transporter

Genes in the diagram
EIKCOROL_01506, EIKCOROL_01270, EIKCOROL_01790, fabF, EIKCOROL_01396, EIKCOROL_00522

Compounds and other labels in the diagram
(2E)-Dodecenoyl-CoA; 3-Hydroxydodecanoyl-CoA; 3-Oxododecanoyl-CoA; Acetyl-CoA; Adenosine monophosphate; Adenosine triphosphate; an oxidized electron-transfer flavoprotein ; Citrate; Coenzyme A; Decanoyl-CoA; Dodecanoic acid; Fatty acid; Hydrogen Ion; Lauroyl-CoA; NAD; NADH; Protein; Reduced electron-transfer flavoprotein; Water